Pathway: Base excision repair - Rickettsia rhipicephali
KEGG pathway rre03410
Organism: Rickettsia rhipicephali (Prokaryotes > Bacteria > Alphaproteobacteria > Rickettsia)
The steps and any description are KEGG's general ones. This genome's genes are matched to them by orthology.
Class: Genetic Information Processing > Replication and repair

[Genes]
  ligA (MCC_06645): DNA ligase (NAD+) [K01972; EC 6.5.1.2]
  MCC_03275: DNA-3-methyladenine glycosylase [K03652; EC 3.2.2.21]
  MCC_04505: single-stranded-DNA-specific exonuclease [K07462; EC 3.1.-.-]
  MCC_06375: formamidopyrimidine-DNA glycosylase [K10563; EC 3.2.2.23, 4.2.99.18]
  MCC_06925: endonuclease III [K10773; EC 3.2.2.-, 4.2.99.18]
  MCC_00135: uracil-DNA glycosylase [K21929; EC 3.2.2.27]
